D-alanine biosynthesis in Klebsiella indica

Class: Amino-acid biosynthesis. Proteins placed by automatic annotation (unreviewed entries).

Sub-pathway: D-alanine from L-alanine
Step 1 of 1: alanine racemase (EC 5.1.1.1). Genes: alr (FE839_10965, A0A5R9LHU4), dadX (FE839_07710, A0A5R9LK55)
  L-alanine = D-alanine [RHEA:20249]
